Organism: Homo sapiens
Evidence: text mining, prediction, high-throughput screens or automatic expansion of pathway diagrams; not curated as such by hand

Text-mined or predicted regulation:
- NR4A1 (Nuclear receptor subfamily 4immunitygroup A member 1) induces transcription of [this gene product] [ExTRI; PMID 10919358]
- Transcription factors without a cited paper, each regulates transcription of [this gene product]: CCNT2, E2F6, EGR1, GABPA, GATA2, JUND, MAFK, MAX, NFE2, NR2C2, REST, SPI1, TAL1, TBP, YY1 [ENCODE-distal]; FOXA1 [ENCODE-proximal, PAZAR, DoRothEA confidence D]; FOXA2 [ENCODE-proximal]; HNF4A, TFAP2C [PAZAR, DoRothEA confidence D]

Target: SERPINF2
Identifier: P08697
Protein name: Alpha-2-antiplasmin